Organism: Vibrio palustris. Proteins placed by automatic annotation (unreviewed entries).

Member: acyl phosphate:glycerol-3-phosphate acyltransferase (EC 2.3.1.275). Genes: plsY (VPAL9027_03017, A0A1R4B7U8)
  an acyl phosphate + sn-glycerol 3-phosphate = a 1-acyl-sn-glycero-3-phosphate + phosphate [RHEA:34075]
Member: phosphate acyltransferase (EC 2.3.1.274). Genes: plsX (VPAL9027_00393, A0A1R4B0N1)
  a fatty acyl-[ACP] + phosphate = an acyl phosphate + holo-[ACP] [RHEA:42292]

Pathway: phospholipid metabolism (lipid metabolism) in Vibrio palustris.
